Glyoxylate and dicarboxylate metabolism - Marinobacter alkaliphilus
KEGG pathway mall00630
Organism: Marinobacter alkaliphilus (Prokaryotes > Bacteria > other Gammaproteobacteria > Marinobacter)
Genes are placed on KEGG's reference pathway by orthology. The organism may not use every step.
Class: Metabolism > Carbohydrate metabolism

Glyoxylate cycle (module M00012, partly present)
1) Acetyl-CoA + Oxaloacetate <=> Citrate. Citrate + CoA <=> Acetyl-CoA + H2O + Oxaloacetate (R00351, EC 2.3.3.1, 2.3.3.5). Catalysed by citrate synthase: gltA (PBN92_10865); 2-methylcitrate synthase: prpC (PBN92_09120).
2) Citrate <=> cis-Aconitate. Citrate <=> cis-Aconitate + H2O (R01325, EC 4.2.1.3). Catalysed by aconitate hydratase: acnA (PBN92_18595); aconitate hydratase 2 / 2-methylisocitrate dehydratase: PBN92_08085.
3) cis-Aconitate <=> Isocitrate. Isocitrate <=> cis-Aconitate + H2O (R01900, EC 4.2.1.3). Catalysed by aconitate hydratase: acnA; aconitate hydratase 2 / 2-methylisocitrate dehydratase: PBN92_08085.
4) Isocitrate => Glyoxylate. Isocitrate <=> Succinate + Glyoxylate (R00479, EC 4.1.3.1). Catalysed by isocitrate/methylisocitrate lyase: PBN92_17535.
5) Acetyl-CoA + Glyoxylate <=> (S)-Malate. (S)-Malate + CoA <=> Acetyl-CoA + H2O + Glyoxylate (R00472, EC 2.3.3.9). Catalysed by malate synthase: PBN92_08145.
6) (S)-Malate <=> Oxaloacetate. Reaction R00342. No gene is listed for this step.

Further reactions
Acetyl-CoA => Acetoacetyl-CoA. 2 Acetyl-CoA <=> CoA + Acetoacetyl-CoA (R00238, EC 2.3.1.9). Catalysed by acetyl-CoA C-acetyltransferase: PBN92_05905, PBN92_06475, PBN92_12250, PBN92_13485, PBN92_16225.
(R)-3-Hydroxybutanoyl-CoA => Crotonoyl-CoA. (R)-3-Hydroxybutanoyl-CoA <=> Crotonoyl-CoA + H2O (R03027, EC 4.2.1.55). Catalysed by 3-hydroxybutyryl-CoA dehydratase: PBN92_09410.
2-Phosphoglycolate => Glycolate. 2-Phosphoglycolate + H2O <=> Glycolate + Orthophosphate (R01334, EC 3.1.3.18). Catalysed by phosphoglycolate phosphatase: PBN92_08010, PBN92_15715, PBN92_17805.
Glycolate + Oxygen <=> Glyoxylate + Hydrogen peroxide (R00475, EC 1.1.3.15). Catalysed by glycolate dehydrogenase FAD-linked subunit: PBN92_16550; glycolate dehydrogenase FAD-binding subunit: glcE (PBN92_16545); glycolate dehydrogenase iron-sulfur subunit: glcF (PBN92_16540).
Glycine => L-Serine. 5,10-Methylenetetrahydrofolate + Glycine + H2O <=> Tetrahydrofolate + L-Serine (R00945, EC 2.1.2.1). Catalysed by glycine hydroxymethyltransferase: PBN92_03740.
Hydroxypyruvate => D-Glycerate. D-Glycerate + NAD+ <=> Hydroxypyruvate + NADH + H+ (R01388, EC 1.1.1.29). Catalysed by glycerate dehydrogenase: PBN92_15355.
Glycine => Ammonia. Glycine + Tetrahydrofolate + NAD+ <=> 5,10-Methylenetetrahydrofolate + Ammonia + CO2 + NADH + H+ (R01221, EC 1.4.1.27). Catalysed by dihydrolipoyl dehydrogenase: lpdA (PBN92_10830), PBN92_17650; glycine cleavage system H protein: gcvH (PBN92_03595).
Formate <=> CO2. Formate + NAD+ <=> H+ + CO2 + NADH (R00519, EC 1.17.1.9). Catalysed by formate dehydrogenase major subunit: PBN92_01760; formate dehydrogenase iron-sulfur subunit: fdh3B (PBN92_01755); formate dehydrogenase subunit gamma: PBN92_01750.
Glycolate => Glyoxylate. Glycolate + Acceptor <=> Glyoxylate + Reduced acceptor (R00476, EC 1.1.99.14). Catalysed by glycolate dehydrogenase FAD-linked subunit: PBN92_16550; glycolate dehydrogenase FAD-binding subunit: glcE; glycolate dehydrogenase iron-sulfur subunit: glcF.
Glycolate <=> Glyoxylate. Glycolate + NAD+ <=> Glyoxylate + NADH + H+ (R00717, EC 1.1.1.29). Catalysed by glycerate dehydrogenase: PBN92_15355.
L-Glutamate => L-Glutamine. ATP + L-Glutamate + Ammonia <=> ADP + Orthophosphate + L-Glutamine (R00253, EC 6.3.1.2). Catalysed by glutamine synthetase: glnA (PBN92_03390), glnT (PBN92_17085).
Hydroxypyruvate <=> 2-Hydroxy-3-oxopropanoate (R01394, EC 5.3.1.22). Catalysed by hydroxypyruvate isomerase: hyi (PBN92_18915).
D-Glycerate <=> 2-Hydroxy-3-oxopropanoate. D-Glycerate + NAD+ <=> 2-Hydroxy-3-oxopropanoate + NADH + H+ (R01745, EC 1.1.1.60). Catalysed by 2-hydroxy-3-oxopropionate reductase: PBN92_18920.
D-Glycerate <=> 2-Hydroxy-3-oxopropanoate. D-Glycerate + NADP+ <=> 2-Hydroxy-3-oxopropanoate + NADPH + H+ (R01747, EC 1.1.1.60). Catalysed by 2-hydroxy-3-oxopropionate reductase: PBN92_18920.
D-Glycerate => 2-Phospho-D-glycerate. D-Glycerate + ATP <=> 2-Phospho-D-glycerate + ADP (R08572, EC 2.7.1.165). Catalysed by glycerate 2-kinase: PBN92_06250.
Acetate => Acetyl-CoA. ATP + Acetate + CoA <=> AMP + Diphosphate + Acetyl-CoA (R00235, EC 6.2.1.1). Catalysed by acetyl-CoA synthetase: acs (PBN92_05065), PBN92_05720.
4-Hydroxy-2-oxoglutarate <=> Pyruvate + Glyoxylate (R00470, EC 4.1.3.42). Catalysed by 2-dehydro-3-deoxyphosphogluconate aldolase / (4S)-4-hydroxy-2-oxoglutarate aldolase: PBN92_08235.
N-Formylderivatives => Formate. Formamide + H2O <=> Formate + Ammonia (R00524, EC 3.5.1.49). Catalysed by formamidase: PBN92_19595.
N-Formylderivatives => Formate. 10-Formyltetrahydrofolate + H2O <=> Formate + Tetrahydrofolate (R00944, EC 3.5.1.10). Catalysed by formyltetrahydrofolate deformylase: purU (PBN92_11530).
meso-Tartaric acid <=> 2-Hydroxy-3-oxosuccinate. meso-Tartaric acid + NAD+ <=> 2-Hydroxy-3-oxosuccinate + NADH + H+ (R02545, EC 1.1.1.93). Catalysed by tartrate dehydrogenase/decarboxylase / D-malate dehydrogenase: PBN92_05105.
(R,R)-Tartaric acid <=> 2-Hydroxy-3-oxosuccinate. (R,R)-Tartaric acid + NAD+ <=> 2-Hydroxy-3-oxosuccinate + NADH + H+ (R06180, EC 1.1.1.93). Catalysed by tartrate dehydrogenase/decarboxylase / D-malate dehydrogenase: PBN92_05105.

Compounds on the reference map, across all species
Oxygen; CO2; Ammonia; Pyruvate; Acetyl-CoA; L-Glutamate; 2-Oxoglutarate; Hydrogen peroxide; Acetate; Oxaloacetate; Glycine; Succinate; Glyoxylate; Formate; L-Glutamine; L-Serine; Succinyl-CoA; Propanoyl-CoA; Glycerone phosphate; Butanoyl-CoA; (S)-Malate; Citrate; Glycolate; Hydroxypyruvate; 3-Phospho-D-glycerate; Oxalate; D-Glycerate; Glycolaldehyde; Isocitrate; Oxalyl-CoA; Acetoacetyl-CoA; cis-Aconitate; meso-Tartaric acid; 2-Phospho-D-glycerate; (S)-Methylmalonyl-CoA; Formyl-CoA; Crotonoyl-CoA; Pentanoyl-CoA; (R,R)-Tartaric acid; Dihydroxyfumarate; 2-Phosphoglycolate; 4-Hydroxy-2-oxoglutarate; 2-Hydroxy-3-oxopropanoate; D-Ribulose 1,5-bisphosphate; (R)-Methylmalonyl-CoA; Ethylene glycol; Mesaconate; 3-Ethylmalate; 3-Oxalomalate; 3-Propylmalate; Formyl phosphate; 2-Hydroxy-3-oxoadipate; 2-Hydroxy-3-oxosuccinate; trans-2,3-Epoxysuccinate; (R)-3-Hydroxybutanoyl-CoA; L-threo-3-Methylaspartate; L-Malyl-CoA; L-erythro-3-Methylmalyl-CoA; 2-Methylfumaryl-CoA; N-Formylderivatives; (2S)-Ethylmalonyl-CoA; (2S)-Methylsuccinyl-CoA; (2R)-Ethylmalonyl-CoA; D-Ribulose 1-phosphate

Related pathways
Glycolysis / Gluconeogenesis; Citrate cycle (TCA cycle); Pentose phosphate pathway; Ascorbate and aldarate metabolism; Fatty acid degradation; Purine metabolism; Alanine, aspartate and glutamate metabolism; Glycine, serine and threonine metabolism; Pyruvate metabolism; Carbon fixation by Calvin cycle; Vitamin B6 metabolism; Nitrogen metabolism
